Fatty acid beta-oxidation in Kangiella sediminilitoris

Class: Lipid metabolism. Proteins placed by automatic annotation (unreviewed entries).

Member: long-chain-acyl-CoA dehydrogenase (EC 1.3.8.8); medium-chain acyl-CoA dehydrogenase (EC 1.3.8.7). Genes: KS2013_681 (A0A1B3B9E7), KS2013_1058 (A0A1B3BAF9)
  a long-chain 2,3-saturated fatty acyl-CoA + oxidized [electron-transfer flavoprotein] + H(+) = a long-chain (2E)-enoyl-CoA + reduced [electron-transfer flavoprotein] [RHEA:17721]
  a medium-chain 2,3-saturated fatty acyl-CoA + oxidized [electron-transfer flavoprotein] + H(+) = a medium-chain (2E)-enoyl-CoA + reduced [electron-transfer flavoprotein] [RHEA:14477]
Member: 3-hydroxyacyl-CoA dehydrogenase (EC 1.1.1.35). Genes: KS2013_12 (A0A1B3B7H7), KS2013_597 (A0A1B3B961)
  a (3S)-3-hydroxyacyl-CoA + NAD(+) = a 3-oxoacyl-CoA + NADH + H(+) [RHEA:22432]
